# Nicotinate and nicotinamide metabolism - Vibrio ziniensis
KEGG pathway vzi00760
Organism: Vibrio ziniensis (Prokaryotes > Bacteria > other Gammaproteobacteria > Vibrio)
Genes are placed on KEGG's reference pathway by orthology. The organism may not use every step.
Only part of this genome's gene assignments is listed here.
Class: Metabolism > Metabolism of cofactors and vitamins

## NAD biosynthesis, aspartate => quinolinate => NAD (module M00115, partly present)
(1) L-Aspartate => Iminoaspartate. L-Aspartate + Oxygen <=> Iminoaspartate + Hydrogen peroxide (R00481, EC 1.4.3.16). Catalysed by L-aspartate oxidase: nadB (G5S32_02165).
(2) Iminoaspartate => Quinolinate. Quinolinate + 2 H2O + Orthophosphate <=> Iminoaspartate + Glycerone phosphate (R04292, EC 2.5.1.72). Catalysed by quinolinate synthase: nadA (G5S32_04945).
(3) Quinolinate => Nicotinate D-ribonucleotide. Nicotinate D-ribonucleotide + Diphosphate + CO2 <=> Quinolinate + 5-Phospho-alpha-D-ribose 1-diphosphate (R03348, EC 2.4.2.19). Catalysed by nicotinate-nucleotide pyrophosphorylase (carboxylating): nadC (G5S32_02380).
(4) Nicotinate D-ribonucleotide <=> Deamino-NAD+. Reaction R03005.
(5) Deamino-NAD+ => NAD+. ATP + Deamino-NAD+ + Ammonia <=> AMP + Diphosphate + NAD+ (R00189, EC 6.3.1.5). Catalysed by NAD+ synthase: nadE (G5S32_16195).

## Further reactions
* Succinate semialdehyde => Succinate. Succinate semialdehyde + NAD+ + H2O <=> Succinate + NADH + H+ (R00713, EC 1.2.1.16). Catalysed by succinate-semialdehyde dehydrogenase / glutarate-semialdehyde dehydrogenase: G5S32_11360.
* Succinate semialdehyde => Succinate. Succinate semialdehyde + NADP+ + H2O <=> Succinate + NADPH + H+ (R00714, EC 1.2.1.16, 1.2.1.79). Catalysed by succinate-semialdehyde dehydrogenase / glutarate-semialdehyde dehydrogenase: G5S32_11360.
* Nicotinate D-ribonucleotide <=> Nicotinate. Nicotinate D-ribonucleotide + Diphosphate + ADP + Orthophosphate <=> Nicotinate + 5-Phospho-alpha-D-ribose 1-diphosphate + ATP + H2O + H+ (R01724, EC 6.3.4.21). Catalysed by nicotinate phosphoribosyltransferase: pncB (G5S32_17645).
* Nicotinate D-ribonucleotide => Nicotinate D-ribonucleoside. Nicotinate D-ribonucleotide + H2O <=> Nicotinate D-ribonucleoside + Orthophosphate (R03346, EC 3.1.3.5). Catalysed by 5'/3'-nucleotidase: surE (G5S32_12260).
* Nicotinate D-ribonucleoside <=> Nicotinate. Nicotinate D-ribonucleoside + Orthophosphate <=> Nicotinate + alpha-D-Ribose 1-phosphate + H+ (R02295, EC 2.4.2.1). Catalysed by purine-nucleoside phosphorylase: deoD (G5S32_11695), deoD (G5S32_16680).
* Deamino-NAD+ => Nicotinate D-ribonucleotide. Deamino-NAD+ + H2O <=> AMP + Nicotinate D-ribonucleotide (R03004, EC 3.6.1.22, 3.6.1.9). Catalysed by NAD+ diphosphatase: nudC (G5S32_13495); nucleoside triphosphate diphosphatase: mazG (G5S32_02240).
* Nicotinamide => Nicotinate. Nicotinamide + H2O <=> Nicotinate + Ammonia (R01268, EC 3.5.1.19). Catalysed by nicotinamidase/pyrazinamidase: pncA (G5S32_19690).
* NAD+ => Nicotinamide D-ribonucleotide. NAD+ + H2O <=> AMP + Nicotinamide D-ribonucleotide (R00103, EC 3.6.1.22, 3.6.1.9). Catalysed by NAD+ diphosphatase: nudC; nucleoside triphosphate diphosphatase: mazG.
* NAD+ => NADP+. ATP + NAD+ <=> ADP + NADP+ (R00104, EC 2.7.1.23). Catalysed by NAD+ kinase: nadK (G5S32_03560).
* NAD+ <=> NADP+. NADPH + NAD+ <=> NADP+ + NADH (R00112, EC 1.6.1.1). Catalysed by NAD(P) transhydrogenase: sthA (G5S32_00550).
* NAD+ => Nicotinamide. NAD+ + Histone N6-acetyl-L-lysine + H2O <=> Nicotinamide + Histone-L-lysine + O-Acetyl-ADP-ribose + H+ (R10633, EC 2.3.1.286). Catalysed by NAD-dependent protein deacetylase/lipoamidase: cobB (G5S32_07225).
* NAD+ => Nicotinamide. NAD+ + Protein N6-acetyl-L-lysine + H2O <=> Nicotinamide + Protein lysine + O-Acetyl-ADP-ribose + H+ (R10634, EC 2.3.1.286). Catalysed by NAD-dependent protein deacetylase/lipoamidase: cobB.
* NAD+ <=> NADP+. NADPH + NAD+ + H+ <=> NADP+ + NADH + H+ (R13176, EC 7.1.1.1). Catalysed by proton-translocating NAD(P)+ transhydrogenase subunit beta: pntB (G5S32_19965).
* Nicotinamide D-ribonucleotide => Nicotinate D-ribonucleotide. Nicotinamide D-ribonucleotide + H2O <=> Nicotinate D-ribonucleotide + Ammonia (R02322, EC 3.5.1.42). Catalysed by nicotinamide-nucleotide amidase: pncC (G5S32_12210).
* Nicotinamide D-ribonucleotide => Nicotinamide-beta-riboside. Nicotinamide D-ribonucleotide + H2O <=> Nicotinamide-beta-riboside + Orthophosphate (R02323, EC 3.1.3.5). Catalysed by 5'/3'-nucleotidase: surE.
* Nicotinamide-beta-riboside <=> Nicotinamide. Nicotinamide-beta-riboside + Orthophosphate <=> Nicotinamide + alpha-D-Ribose 1-phosphate (R02294, EC 2.4.2.1). Catalysed by purine-nucleoside phosphorylase: deoD.
